# alpha-Linolenic acid metabolism - Sideroxydans sp. CL21
KEGG pathway side00592
Organism: Sideroxydans sp. CL21 (Prokaryotes > Bacteria > Pseudomonadota > Betaproteobacteria)
The steps and any description are KEGG's general ones. This genome's genes are matched to them by orthology.
Class: Metabolism > Lipid metabolism

[Reactions]
Phosphatidylcholine => (9Z,12Z,15Z)-Octadecatrienoic acid. Phosphatidylcholine + H2O <=> 1-Acyl-sn-glycero-3-phosphocholine + (9Z,12Z,15Z)-Octadecatrienoic acid (R07859, EC 3.1.1.4). Catalysed by phospholipase A1/A2: source:FIG (SIDCL21_3356).
Phosphatidylcholine => (9Z,12Z,15Z)-Octadecatrienoic acid. Phosphatidylcholine + H2O <=> 2-Acyl-sn-glycero-3-phosphocholine + (9Z,12Z,15Z)-Octadecatrienoic acid (R07860, EC 3.1.1.32). Catalysed by phospholipase A1/A2: source:FIG.
